(R)-mevalonate degradation in Alloalcanivorax dieselolei B5

Class: Metabolic intermediate metabolism. Proteins placed by automatic annotation (unreviewed entries).

Sub-pathway: (S)-3-hydroxy-3-methylglutaryl-CoA from (R)-mevalonate
Step 1 of 1: hydroxymethylglutaryl-CoA reductase (EC 1.1.1.88). Genes: B5T_00170 (K0C7D9)
  (R)-mevalonate + 2 NAD(+) + CoA = (3S)-3-hydroxy-3-methylglutaryl-CoA + 2 NADH + 2 H(+) [RHEA:14833]
